Organism: Physcomitrium patens
Source: MapMan bin assignment (PLAZA 5.0)

Genes assigned to this bin (1):
- LOC112273445 (BRAP2 RING ZnF UBP domain-containing protein 2-like)

MapMan bin: Protein homeostasis > ubiquitin-proteasome system > ubiquitin-fold protein conjugation > ubiquitin conjugation (ubiquitylation) > ubiquitin-ligase E3 activities > RING-domain E3 ligase activities > RING-H2-class ligase activities > ubiquitin protein ligase (BRIZ)
Identifier: 19.2.2.1.4.3.3.4
Parent bin: Protein homeostasis > ubiquitin-proteasome system > ubiquitin-fold protein conjugation > ubiquitin conjugation (ubiquitylation) > ubiquitin-ligase E3 activities > RING-domain E3 ligase activities > RING-H2-class ligase activities
